Ubiquinone and other terpenoid-quinone biosynthesis - Rodentibacter pneumotropicus
KEGG pathway rpne00130
Organism: Rodentibacter pneumotropicus (Prokaryotes > Bacteria > other Gammaproteobacteria > Rodentibacter)
Projected from a reference pathway through KEGG orthologs, so not all of it need apply to this organism.
Class: Metabolism > Metabolism of cofactors and vitamins

Ubiquinone (UQ), also called coenzyme Q, and plastoquinone (PQ) are electron carriers in oxidative phosphorylation and photosynthesis, respectively. The quinoid nucleus of ubiquinone is derived from the shikimate pathway; 4-hydroxybenzoate is directly formed from chorismate in bacteria, while it can be formed from either chorismate or tyrosine in yeast. The following biosynthesis of terpenoid moiety involves reactions of prenylation, decarboxylation, and three hydroxylations alternating with three methylations. The order of these reactions are somewhat different between bacteria and yeast. Phylloquinone (vitamin K1), menaquinone (vitamin K2), and tocopherol (vitamin E) are fat-soluble vitamins. Phylloquinone is a compound present in all photosynthetic plants serving as a cofactor for photosystem I-mediated electron transport. Menaquinone is an obligatory component of the electron-transfer pathway in bacteria.

Menaquinone biosynthesis, chorismate (+ polyprenyl-PP) => menaquinol (module M00116, partly present):
1) Chorismate <=> Isochorismate (R01717, EC 5.4.4.2). Catalysed by menaquinone-specific isochorismate synthase: menF_2 (NCTC8284_01146).
2) Isochorismate => 2-Succinyl-5-enolpyruvyl-6-hydroxy-3-cyclohexene-1-carboxylate. Isochorismate + 2-Oxoglutarate <=> 2-Succinyl-5-enolpyruvyl-6-hydroxy-3-cyclohexene-1-carboxylate + CO2 (R08165, EC 2.2.1.9). Catalysed by 2-succinyl-5-enolpyruvyl-6-hydroxy-3-cyclohexene-1-carboxylate synthase: menD (NCTC8284_01144).
3) 2-Succinyl-5-enolpyruvyl-6-hydroxy-3-cyclohexene-1-carboxylate => (1R,6R)-6-Hydroxy-2-succinylcyclohexa-2,4-diene-1-carboxylate. 2-Succinyl-5-enolpyruvyl-6-hydroxy-3-cyclohexene-1-carboxylate <=> (1R,6R)-6-Hydroxy-2-succinylcyclohexa-2,4-diene-1-carboxylate + Pyruvate (R08166, EC 4.2.99.20). Catalysed by 2-succinyl-6-hydroxy-2,4-cyclohexadiene-1-carboxylate synthase: menH (NCTC8284_01143).
4) (1R,6R)-6-Hydroxy-2-succinylcyclohexa-2,4-diene-1-carboxylate => 2-Succinylbenzoate. Reaction R04031. No gene is listed for this step.
5) 2-Succinylbenzoate => 2-Succinylbenzoyl-CoA. ATP + 2-Succinylbenzoate + CoA <=> AMP + Diphosphate + 2-Succinylbenzoyl-CoA (R04030, EC 6.2.1.26). Catalysed by o-succinylbenzoate---CoA ligase: menE (NCTC8284_02822).
6) 2-Succinylbenzoyl-CoA <=> 1,4-Dihydroxy-2-naphthoyl-CoA. 2-Succinylbenzoyl-CoA <=> 1,4-Dihydroxy-2-naphthoyl-CoA + H2O (R07263, EC 4.1.3.36). Catalysed by naphthoate synthase: menB_1 (NCTC8284_00963).
7) 1,4-Dihydroxy-2-naphthoyl-CoA => 1,4-Dihydroxy-2-naphthoate. 1,4-Dihydroxy-2-naphthoyl-CoA + H2O <=> 1,4-Dihydroxy-2-naphthoate + CoA (R07262, EC 3.1.2.28). Catalysed by 1,4-dihydroxy-2-naphthoyl-CoA hydrolase: NCTC8284_03059.
8) 1,4-Dihydroxy-2-naphthoate + all-trans-Polyprenyl diphosphate => Demethylmenaquinol. all-trans-Polyprenyl diphosphate + 1,4-Dihydroxy-2-naphthoate <=> Demethylmenaquinol + Diphosphate + CO2 (R10757, EC 2.5.1.74). Catalysed by 1,4-dihydroxy-2-naphthoate polyprenyltransferase: menA (NCTC8284_03485).
9) Demethylmenaquinol => Menaquinol. Reaction R09736. No gene is listed for this step.

Further reactions:
  Phylloquinone => Phylloquinol. Phylloquinone + NADH + H+ <=> Phylloquinol + NAD+ (R03816, EC 1.6.5.2). Catalysed by NAD(P)H dehydrogenase (quinone): kefF (NCTC8284_02800).
  Menaquinone => Menaquinol. Menaquinone + H+ + NADH <=> Menaquinol + NAD+ (R02964, EC 1.6.5.2). Catalysed by NAD(P)H dehydrogenase (quinone): kefF.
